Recognition of fungal and bacterial pathogens and immunity response

Organism: Manihot esculenta
Source: Plant Reactome R-MES-9611432; GO: response to stress (GO:0006950)

Inferred computationally, by protein orthology, from the curated rice pathway; names of forms and residue numbers follow that pathway's proteins.

Part of: Responses to stimuli: biotic stimuli and stresses

Steps, following the curated links (steps without a link are placed after those that make their inputs):

Step 1. Fungal recognition by LYP6 step 3: activation of Rac1
Reaction: GTP [cytosol] + Rac1GTPase:GDP [plasma membrane] => GDP [cytosol] + Rac1GTPase:GTP [plasma membrane]
Catalysed by: chitin:LYP6:phospho-CERK1:RacGEF1 [plasma membrane], guanyl-nucleotide exchange factor activity
Where:
  Rac1GTPase:GDP = complex of Homologues of RAC1, GDP
  Homologues of RAC1 = any of RAC1 (Manes.16G113500.v8.1), RAC1 (LOC110611744)
  Rac1GTPase:GTP = complex of Homologues of RAC1
  chitin:LYP6:phospho-CERK1:RacGEF1 = complex of chitin:LYP6, Homologues of phosphorylated-CERK1, Ghost homologue of RacGEF1
  chitin:LYP6 = complex of Ghost homologue of LYP6, chitin (from fungal pathogen)
  chitin (from fungal pathogen) = complex of GlcNAc
  GlcNAc = aldehydo-N-acetyl-D-glucosamine
  Homologues of phosphorylated-CERK1 = any of phospho-phosphorylated-CERK1 (LOC110604637), phospho-phosphorylated-CERK1 (LOC110628744), phospho-phosphorylated-CERK1 (LOC110629128)
  phospho-phosphorylated-CERK1 (LOC110604637): with phosphorylated residue
  phospho-phosphorylated-CERK1 (LOC110628744): with phosphorylated residue
  phospho-phosphorylated-CERK1 (LOC110629128): with phosphorylated residue
Leads to: step 7

Step 2. Fungal recognition by LYP4 step 3: activation of Rac1
Reaction: GTP [cytosol] + Rac1GTPase:GDP [plasma membrane] => GDP [cytosol] + Rac1GTPase:GTP [plasma membrane]
Catalysed by: chitin:LYP4:phospho-CERK1:RacGEF1 [plasma membrane], guanyl-nucleotide exchange factor activity
Where:
  chitin:LYP4:phospho-CERK1:RacGEF1 = complex of chitin:LYP4, Homologues of phosphorylated-CERK1, Ghost homologue of RacGEF1
  chitin:LYP4 = complex of Ghost homologue of LYP4, chitin (from fungal pathogen)
Leads to: step 7

Step 3. Fungal recognition Step 3: activation of Rac1 by Chitin: CEBiP:-phospho-CERK1:RacGEF1
Reaction: GTP [cytosol] + 2 Rac1GTPase:GDP [plasma membrane] => GDP [cytosol] + Rac1GTPase:GTP [plasma membrane]
Catalysed by: Chitin:CEBiP:PhosCERK1:RacGEF1 [plasma membrane], guanyl-nucleotide exchange factor activity
Where:
  Chitin:CEBiP:PhosCERK1:RacGEF1 = complex of Ghost homologue of RacGEF1, Homologues of phosphorylated-CERK1, 2xCEBiP:Chitin
  2xCEBiP:Chitin = complex of 2 Ghost homologue of CEBiP, chitin (from fungal pathogen)
Leads to: step 7

Step 4. Bacterial pathogen recognition by LYP4 step 3: activation of Rac1
Reaction: GTP [cytosol] + Rac1GTPase:GDP [plasma membrane] => GDP [cytosol] + Rac1GTPase:GTP [plasma membrane]
Catalysed by: peptidoglycan:LYP4:Phospho-CERK1:RacGEF1: [plasma membrane], guanyl-nucleotide exchange factor activity
Where:
  peptidoglycan:LYP4:Phospho-CERK1:RacGEF1: = complex of peptidoglycan:LYP4, Homologues of phosphorylated-CERK1, Ghost homologue of RacGEF1
  peptidoglycan:LYP4 = complex of Ghost homologue of LYP4, Peptidoglycan (from bacterial pathogen)
  Peptidoglycan (from bacterial pathogen) = complex of peptidoglycan
  peptidoglycan (as a complex) = complex of peptidoglycan
Leads to: step 7

Step 5. dephosphorylation of Rac1:GTP
Reaction: GDP [cytosol] + Rac1GTPase:GTP [plasma membrane] => GTP [cytosol] + Rac1GTPase:GDP [plasma membrane]
Activators (+): Homologues of SPIN6 [nucleoplasm]
Where:
  Homologues of SPIN6 = any of LOC110608973, LOC110607703

Step 6. Bacterial recognition by LYP6 step3:activation of Rac1 by LYP6:phospho-CERK1:RacGEF1
Reaction: GTP [cytosol] + Rac1GTPase:GDP [plasma membrane] => GDP [cytosol] + Rac1GTPase:GTP [plasma membrane]
Catalysed by: peptidoglycan:LYP6:phospho-CERK1:RacGEF1: [plasma membrane], GTP-dependent protein kinase activity (EC 2.7.11)
Where:
  peptidoglycan:LYP6:phospho-CERK1:RacGEF1: = complex of peptidoglycan:LYP6, Homologues of phosphorylated-CERK1, Ghost homologue of RacGEF1
  peptidoglycan:LYP6 = complex of Ghost homologue of LYP6, Peptidoglycan (from bacterial pathogen)
Leads to: step 7

Step 7. RBOHB generate superoxide in plasma membrane in response to biotic stress
Reaction: O2 + NADPH => NADP+ + H+ + O2.-
Takes place in: cytosol
Catalysed by: phospho-phosphorylated-RBOHB (LOC110620514) [plasma membrane], oxidoreductase activity, acting on NAD(P)H (EC 1.6)
Where:
  O2.- = superoxide
  phospho-phosphorylated-RBOHB (LOC110620514): with phosphorylated residue

Step 8. phosphorylation of SPL11
Reaction: Homologues of SPL11 => Homologues of phosphorylated-SPL11
Takes place in: nucleoplasm
Catalysed by: Homologues of SPIN6, protein kinase activity
Where:
  Homologues of SPL11 = any of SPL11 (LOC110626168), SPL11 (LOC110621773)
  Homologues of phosphorylated-SPL11 = any of phospho-phosphorylated-SPL11 (LOC110626168), phospho-phosphorylated-SPL11 (LOC110621773)
  phospho-phosphorylated-SPL11 (LOC110626168): with phosphorylated residue
  phospho-phosphorylated-SPL11 (LOC110621773): with phosphorylated residue

Step 9. ubiquitination of SPIN6
Reaction: Homologues of SPIN6 => Homologues of SPIN6 ubi
Takes place in: nucleoplasm
Catalysed by: Homologues of phosphorylated-SPL11, ubiquitin-ubiquitin ligase activity
Where:
  Homologues of SPIN6 ubi = any of LOC110608973 {ubiquitinylated lysine}, LOC110607703 {ubiquitinylated lysine}

Step 10. Superoxide dismutase cytosol
Reaction: H+ + O2.- => O2 + H2O2
Takes place in: cytosol
Catalysed by: Homologues of copper/zinc superoxide dismutase, superoxide dismutase copper chaperone activity
Where:
  Homologues of copper/zinc superoxide dismutase = any of LOC110622733, LOC110621687
Follows, from another pathway: RBOHs generate superoxide from oxygen in plasma membrane (in Generation of superoxide radicals)
Leads on, in another pathway, to: Catalase cytosol (in Removal of superoxide radicals)

Step 11. phosphorylation of RBOHB by SDS2 complex
Reaction: RBOHB (LOC110620514) => phospho-phosphorylated-RBOHB (LOC110620514)
Takes place in: plasma membrane
Catalysed by: Homologues of phosphorylated-RLCK176 [cytosol], protein kinase activity
Where:
  Homologues of phosphorylated-RLCK176 = any of phospho-phosphorylated-RLCK176 (LOC110609078), phospho-phosphorylated-RLCK176 (LOC110624479)
  phospho-phosphorylated-RLCK176 (LOC110609078): with phosphorylated residue
  phospho-phosphorylated-RLCK176 (LOC110624479): with phosphorylated residue

Participating genes (14): LOC110604637, LOC110607703, LOC110608973, LOC110609078, LOC110611744, LOC110620514, LOC110621687, LOC110621773, LOC110622733, LOC110624479, LOC110626168, LOC110628744, LOC110629128, Manes.16G113500.v8.1